Coenzyme metabolism > molybdenum cofactor synthesis > molybdopterin synthesis
Ostreococcus lucimarinus, MapMan bin assignment (Mercator4 X4, Ensembl Plants 39)

Identifier: 7.1.2
Parent bin: Coenzyme metabolism > molybdenum cofactor synthesis
Child terms with annotated genes: Coenzyme metabolism > molybdenum cofactor synthesis > molybdopterin synthesis > sulphurylase (CNX5) (1); Coenzyme metabolism > molybdenum cofactor synthesis > molybdopterin synthesis > molybdopterin synthase complex (2)

Coenzyme metabolism > molybdenum cofactor synthesis > molybdopterin synthesis > sulphurylase (CNX5) (1):
OSTLU_38170

Coenzyme metabolism > molybdenum cofactor synthesis > molybdopterin synthesis > molybdopterin synthase complex (2):
- OSTLU_37690 (predicted protein)
- OSTLU_94198 (predicted protein)
